GMP biosynthesis in Fluviibacter phosphoraccumulans

Class: Purine metabolism. Proteins placed by automatic annotation (unreviewed entries).

Sub-pathway: GMP from XMP (L-Gln route)
Step 1 of 1: GMP synthase (glutamine-hydrolyzing) (EC 6.3.5.2). Genes: guaA (ICHIAU1_18500, A0A679HT74)
  XMP + L-glutamine + ATP + H2O = GMP + L-glutamate + AMP + diphosphate + 2 H(+) [RHEA:11680]
